A KEGG organism pathway
Organism: Pyramidobacter sp. YE332 (Prokaryotes > Bacteria > Synergistota > Pyramidobacter)
Projected from a reference pathway through KEGG orthologs, so not all of it need apply to this organism.

Genes:
* RAH42_10905: transporter substrate-binding domain-containing protein [K02424]
* RAH42_12350: transporter substrate-binding domain-containing protein [K02424]
* rpoD (RAH42_06705): RNA polymerase sigma factor RpoD [K03086]

This pathway is Flagellar assembly - Pyramidobacter sp. YE332.
KEGG pathway pyy02040
Class: Cellular Processes > Cell motility
